Purine synthesis in Dorea formicigenerans ERR1022384
Subsystem of AGORA2 Dorea formicigenerans ERR1022384, a genome-scale metabolic model of Dorea formicigenerans ERR1022384, version 2.01. It holds 11 reactions and 10 genes.

reaction | equation | compartment | EC | gene rule | PMID
ADSL1r: adenylsuccinate lyase | N6-(1,2-Dicarboxyethyl)-AMP ⇌ AMP + Fumarate | cytosol | 4.3.2.2 | ERR1022384.contigs.RAST.CDS.82 | -
ADSL2r: adenylosuccinate lyase | (S)-2-[5-Amino-1-(5-phospho-D-ribosyl)imidazole-4-carboxamido]succinate ⇌ 5-Amino-1-(5-Phospho-D-ribosyl)imidazole-4-carboxamide + Fumarate | cytosol | 4.3.2.2 | ERR1022384.contigs.RAST.CDS.82 | -
AICART: Phosphoribosylaminoimidazolecarboxamide Formyltransferase | 10-Formyltetrahydrofolate + 5-Amino-1-(5-Phospho-D-ribosyl)imidazole-4-carboxamide ⇌ 5-Formamido-1-(5-phospho-D-ribosyl)imidazole-4-carboxamide + 5,6,7,8-Tetrahydrofolate | cytosol | 2.1.2.3 | ERR1022384.contigs.RAST.CDS.2529 and ERR1022384.contigs.RAST.CDS.2529 | -
IMPC: IMP Cyclohydrolase | H2O + IMP ⇌ 5-Formamido-1-(5-phospho-D-ribosyl)imidazole-4-carboxamide | cytosol | 2.1.2.3, 3.5.4.10 | ERR1022384.contigs.RAST.CDS.2529 and ERR1022384.contigs.RAST.CDS.2529 | -
GLUPRT: Glutamine Phosphoribosyldiphosphate Amidotransferase | L-glutamine + H2O + 5-Phospho-alpha-D-ribose 1-diphosphate → L-glutamate + Diphosphate + 5-Phospho-beta-D-ribosylamine | cytosol | 2.4.2.14 | ERR1022384.contigs.RAST.CDS.1201 or ERR1022384.contigs.RAST.CDS.83 | -
PRAGS: phosphoribosylglycinamide synthetase | ATP + Glycine + 5-Phospho-beta-D-ribosylamine → ADP + N1-(5-Phospho-D-ribosyl)glycinamide + H+ + phosphate | cytosol | 6.3.4.13 | ERR1022384.contigs.RAST.CDS.2609 | -
GARFTi: phosphoribosylglycinamide formyltransferase, irreversible | 10-Formyltetrahydrofolate + N1-(5-Phospho-D-ribosyl)glycinamide → N2-Formyl-N1-(5-phospho-D-ribosyl)glycinamide + H+ + 5,6,7,8-Tetrahydrofolate | cytosol | 2.1.2.2 | ERR1022384.contigs.RAST.CDS.2608 | -
PRFGS: Phosphoribosylformylglycinamidine Synthase | ATP + N2-Formyl-N1-(5-phospho-D-ribosyl)glycinamide + L-glutamine + H2O → ADP + 2-(Formamido)-N1-(5-phospho-D-ribosyl)acetamidine + L-glutamate + H+ + phosphate | cytosol | 6.3.5.3 | ERR1022384.contigs.RAST.CDS.860 and unknown gene and ERR1022384.contigs.RAST.CDS.860 | -
PRAIS: phosphoribosylaminoimidazole synthase | ATP + 2-(Formamido)-N1-(5-phospho-D-ribosyl)acetamidine → ADP + 5-amino-1-(5-phospho-D-ribosyl)imidazole + 2 H+ + phosphate | cytosol | 6.3.3.1 | ERR1022384.contigs.RAST.CDS.2607 | -
AIRC4: Phosphoribosylaminoimidazole carboxylase | 5-amino-1-(5-phospho-D-ribosyl)imidazole + ATP + Bicarbonate → 5-amino-1-(5-phospho-D-ribosyl)imidazole-4-carboxylate + ADP + H+ + phosphate | cytosol | 4.1.1.21 | ERR1022384.contigs.RAST.CDS.2606 and unknown gene | -
PRASCSi: phosphoribosylaminoimidazolesuccinocarboxamide synthase | 5-amino-1-(5-phospho-D-ribosyl)imidazole-4-carboxylate + L-aspartate + ATP → (S)-2-[5-Amino-1-(5-phospho-D-ribosyl)imidazole-4-carboxamido]succinate + ADP + H+ + phosphate | cytosol | 6.3.2.6 | ERR1022384.contigs.RAST.CDS.337 | -